EMBL GEMs Polaromonas jejuensis NBRC 106434: Membrane Metabolism
Organism: Polaromonas jejuensis NBRC 106434
11 reactions and 2 genes.
The model file names no subsystems; reactions are grouped by the subsystem or pathway that their identifiers have in BiGG, VMH, KEGG or MetaCyc, so a group may be only a fragment of its pathway.

1. FASm220
   3 H+ + (S)-Methylmalonyl-CoA + 2 NADPH + Arachidic acid → CO2 + CoA + H2O + 2 NADP+ + Methyl behenic acid  (cytosol)
   Genes: WP_068834837.1

2. FASm240
   3 H+ + (S)-Methylmalonyl-CoA + 2 NADPH + Methyl behenic acid → CO2 + CoA + H2O + 2 NADP+ + Dimethyl lignoceric acid  (cytosol)
   Genes: WP_068834837.1

3. FASm260
   3 H+ + (S)-Methylmalonyl-CoA + 2 NADPH + Dimethyl lignoceric acid → CO2 + CoA + H2O + 2 NADP+ + Tri-methyl hexacosanoate  (cytosol)
   Genes: WP_068834837.1

4. FASm280
   3 H+ + (S)-Methylmalonyl-CoA + 2 NADPH + Tri-methyl hexacosanoate → CO2 + CoA + H2O + 2 NADP+ + Tetra-methyl octacosanoate  (cytosol)
   Genes: WP_068834837.1

5. PDIMAS
   2 H+ + 2 Tetra-methyl octacosanoate + Phthiocerol A → 2 H2O + Phthiocerol dimycocerosate A (Mtb)  (cytosol)
   Genes: WP_068832124.1

6. GGLUCT2
   5 L Glutamyl L alanine → L-Alanine + 5-Oxoproline  (cytosol)

7. ARACHTA
   Acyl carrier protein + Arachidyl coenzyme A ⇌ CoA + Eicosanoyl-ACP (n-C20:0)  (cytosol)

8. PREPTHS
   14 H+ + 2 Malonyl-CoA + 2 (S)-Methylmalonyl-CoA + 10 NADPH + Eicosanoyl-ACP (n-C20:0) → 2 CO2 + 4 CoA + 5 H2O + 10 NADP+ + Phthiocerol precursor bound ACP  (cytosol)

9. PREPHACPH
   H2O + Phthiocerol precursor bound ACP → Acyl carrier protein + H+ + Phthiocerol precursor  (cytosol)

10. PHTHDLS
   H+ + Phthiocerol precursor → CO2 + Phthiodolone  (cytosol)

11. PHTHS
   S-Adenosyl-L-methionine + NADPH + Phthiodolone → S-Adenosyl-L-homocysteine + NADP+ + Phthiocerol A  (cytosol)